# Neurotrophin signaling pathway - Mus musculus (house mouse)
KEGG pathway mmu04722
Organism: Mus musculus (house mouse) (Eukaryotes > Animals > Mammals > Rodents)
Class: Organismal Systems > Nervous system

Neurotrophins are a family of trophic factors involved in differentiation and survival of neural cells. The neurotrophin family consists of nerve growth factor (NGF), brain derived neurotrophic factor (BDNF), neurotrophin 3 (NT-3), and neurotrophin 4 (NT-4). Neurotrophins exert their functions through engagement of Trk tyrosine kinase receptors or p75 neurotrophin receptor (p75NTR). Neurotrophin/Trk signaling is regulated by connecting a variety of intracellular signaling cascades, which include MAPK pathway, PI-3 kinase pathway, and PLC pathway, transmitting positive signals like enhanced survival and growth. On the other hand, p75NTR transmits both positive and nagative signals. These signals play an important role for neural development and additional higher-order activities such as learning and memory.

Interactions and regulation
Key: -> activation, -| inhibition, => induced expression, =| repressed expression, --- binding, -+- dissociation, ..> indirect effect, -/- lost interaction, ... state change.
Ngf -> Ntrk1; Ngfr (binding/association)
Ntrk1 -> Kidins220; Sh2b2; Sh2b3/Sh2b1; Shc1 group (Shc1, Shc3, Shc2, Shc4); Irs1 (phosphorylation)
Ntrk1 -> Frs2; Plcg1/Plcg2
Ntrk1 --- Grb2; Abl1; Matk
Frs2 --- Crk/Crkl
Crk/Crkl --- Rapgef1
Rapgef1 -> Rap1a/Rap1b
Rap1a/Rap1b -> Braf
Braf -> Map2k1/Map2k2
Map2k1/Map2k2 -> Mapk1/Mapk3 (phosphorylation)
Mapk1/Mapk3 -> Rps6ka3 group (Rps6ka3, Rps6ka1, Rps6ka2, Rps6ka6); Rps6ka5 (phosphorylation)
Mapk1/Mapk3 -| Hras/Kras/Nras (phosphorylation)
Hras/Kras/Nras -> Braf/Raf1; Pik3ca group (Pik3ca, Pik3cd, Pik3r1, Pik3r2, Pik3r3, Pik3cb)
Hras/Kras/Nras -> Map3k3 (indirect effect)
Hras/Kras/Nras -> Mapk11 group (Mapk11, Mapk13, Mapk14, Mapk12) (phosphorylation, indirect effect)
Map3k3 -> Map2k5 (phosphorylation)
Map2k5 -> Mapk7 (phosphorylation)
Mapk7 -> Rps6ka3 group (phosphorylation)
Rps6ka3 group -> Atf4 (phosphorylation)
Rps6ka3 group -| Hras/Kras/Nras (phosphorylation)
Atf4 => Bcl2
Braf/Raf1 -> Map2k1/Map2k2 (phosphorylation)
Mapk11 group -> Mapkapk2 (phosphorylation)
Mapkapk2 -> Atf4
Pik3ca group -> Akt1/Akt2/Akt3; Pdpk1 via Phosphatidylinositol-3,4,5-trisphosphate
Pdpk1 -> Akt1/Akt2/Akt3
Akt1/Akt2/Akt3 -> Nfkbia/Nfkbib/Nfkbie (phosphorylation, indirect effect)
Akt1/Akt2/Akt3 -| Foxo3; Bad; Gsk3b (phosphorylation)
Foxo3 => Fasl
Nfkbia/Nfkbib/Nfkbie -+- Nfkb1/Rela
Rps6ka5 -> Atf4 (phosphorylation)
Kidins220 --- Crk/Crkl
Sh2b3/Sh2b1 --- Grb2
Grb2 --- Sos1/Sos2; Ptpn11
Ptpn11 --- Pik3ca group
Sos1/Sos2 -> Hras/Kras/Nras
Sh2b2 --- Grb2
Irs1 -> Pik3ca group
Shc1 group --- Gab1; Grb2
Gab1 --- Pik3ca group
Plcg1/Plcg2 -> Prkcd via Diacylglycerol
Plcg1/Plcg2 -> Calm1 group (Calm1, Calm2, Calm3, Calm5, Calml3, Calml4, Calm4) via Calcium cation
Calm1 group -> Camk2d group (Camk2d, Camk2a, Camk2b, Camk2g, Camk4)
Camk2d group -> Atf4 (indirect effect)
Prkcd -> Map2k1/Map2k2
Ngfr --- Arhgdib/Arhgdig/Arhgdia; Prdm4; Maged1; Traf6; Zfp369/Zfp110; Ripk2; Irak2 group (Irak2, Irak1, Irak4, Irak3); Sort1
Ngfr -| Rhoa/4930544G11Rik
Ngfr -> Cdc42; Rac1; Bex3
Ngfr -| Pik3ca group via N-Acylsphingosine
Arhgdib/Arhgdig/Arhgdia -> Rhoa/4930544G11Rik
Traf6 ubiquitinates Zfp369/Zfp110
Traf6 -> Mapk10/Mapk8/Mapk9
Mapk10/Mapk8/Mapk9 -> Jun; Trp53
Trp53 -> Bax
Bex3 --- Ywhae
Rac1 -> Map3k1; Map3k5
Map3k5 -> Map2k7
Map2k7 -> Mapk10/Mapk8/Mapk9
Map3k1 -> Map2k7
Cdc42 -> Map3k1; Map3k5
Bdnf -> Ntrk2; Ngfr (binding/association)
Ntrk2 -> Sh2b2; Sh2b3/Sh2b1; Shc1 group; Irs1 (phosphorylation)
Ntrk2 --- Grb2; Abl1; Matk
Ntrk2 -> Plcg1/Plcg2
Ntf5 -> Ntrk2; Ngfr (binding/association)
Ntf3 -> Ntrk1; Ntrk2; Ntrk3; Ngfr (binding/association)
Ntrk3 -> Sh2b2; Sh2b3/Sh2b1; Shc1 group; Irs1 (phosphorylation)
Ntrk3 --- Grb2; Abl1; Matk
Ntrk3 -> Plcg1/Plcg2
Trp73 -| Trp53
the complex of Irak2 group + Traf6 -> Ikbkb (indirect effect)
Ikbkb phosphorylates Nfkbia/Nfkbib/Nfkbie

Genes
Rapgef1 (107746): rap guanine nucleotide exchange factor 1 isoform 2 [K06277]
Camk2d (108058): calcium/calmodulin-dependent protein kinase type II subunit delta isoform 2 [K04515; EC 2.7.11.17]
Irak2 (108960): interleukin-1 receptor-associated kinase-like 2 isoform a [K04731; EC 2.7.11.1]
Braf (109880): serine/threonine-protein kinase B-raf [K04365; EC 2.7.11.1]
Rap1a (109905): ras-related protein Rap-1A [K04353]
Raf1 (110157): RAF proto-oncogene serine/threonine-protein kinase isoform 1 [K04366; EC 2.7.11.1]
Rps6ka3 (110651): ribosomal protein S6 kinase alpha-3 isoform 1 [K04373; EC 2.7.11.1]
Abl1 (11350): tyrosine-protein kinase ABL1 isoform b [K06619; EC 2.7.10.2]
Akt1 (11651): RAC-alpha serine/threonine-protein kinase isoform 1 [K04456; EC 2.7.11.1]
Akt2 (11652): RAC-beta serine/threonine-protein kinase [K04456; EC 2.7.11.1]
Rhoa (11848): transforming protein RhoA precursor [K04513]
Arhgdib (11857): rho GDP-dissociation inhibitor 2 isoform 1 [K12462]
Atf4 (11911): cyclic AMP-dependent transcription factor ATF-4 [K04374]
Bad (12015): bcl2-associated agonist of cell death isoform 1 [K02158]
Bax (12028): apoptosis regulator BAX isoform 1 [K02159]
Bcl2 (12043): apoptosis regulator Bcl-2 isoform 1 [K02161]
Bdnf (12064): brain-derived neurotrophic factor isoform 2 preproprotein [K04355]
Bex3 (12070): protein BEX3 isoform a [K12465]
Calm1 (12313): calmodulin-1 isoform 2 [K02183]
Calm2 (12314): calmodulin-2 isoform 1 [K02183]
Calm3 (12315): calmodulin-3 [K02183]
Camk2a (12322): calcium/calmodulin-dependent protein kinase type II subunit alpha isoform 2 [K04515; EC 2.7.11.17]
Camk2b (12323): calcium/calmodulin-dependent protein kinase type II subunit beta isoform 2 [K04515; EC 2.7.11.17]
Camk2g (12325): calcium/calmodulin-dependent protein kinase type II subunit gamma isoform 1 [K04515; EC 2.7.11.17]
Camk4 (12326): calcium/calmodulin-dependent protein kinase type IV [K05869; EC 2.7.11.17]
Cdc42 (12540): cell division control protein 42 homolog isoform 2 [K04393]
Crk (12928): adapter molecule crk isoform 2 [K04438]
Crkl (12929): crk-like protein isoform 1 [K04438]
Fasl (14103): tumor necrosis factor ligand superfamily member 6 isoform 1 [K04389]
Gab1 (14388): GRB2-associated-binding protein 1 isoform 2 [K09593]
Arhgdig (14570): rho GDP-dissociation inhibitor 3 [K12462]
Grb2 (14784): growth factor receptor-bound protein 2 [K04364]
Hras (15461): GTPase HRas isoform 1 [K02833]
Ikbkb (16150): inhibitor of nuclear factor kappa-B kinase subunit beta isoform 1 [K07209; EC 2.7.11.10]
Irak1 (16179): interleukin-1 receptor-associated kinase 1 isoform 4 [K04730; EC 2.7.11.1]
Irs1 (16367): insulin receptor substrate 1 [K16172]
Jun (16476): transcription factor Jun [K04448]
Kras (16653): GTPase KRas isoform 2 [K07827]
Sh2b3 (16923): SH2B adapter protein 3 isoform 1 [K12459]
Zfp369 (170936): neurotrophin receptor-interacting factor 2 [K12458]
Mapkapk2 (17164): MAP kinase-activated protein kinase 2 [K04443; EC 2.7.11.1]
Matk (17179): megakaryocyte-associated tyrosine-protein kinase isoform 2 [K08888; EC 2.7.10.2]
Nfkb1 (18033): nuclear factor NF-kappa-B p105 subunit isoform 1 [K02580]
Nfkbia (18035): NF-kappa-B inhibitor alpha [K04734]
Nfkbib (18036): NF-kappa-B inhibitor beta [K02581]
Nfkbie (18037): NF-kappa-B inhibitor epsilon isoform 1 [K05872]
Ngf (18049): beta-nerve growth factor isoform B precursor [K02582]
Ngfr (18053): tumor necrosis factor receptor superfamily member 16 precursor [K02583]
Nras (18176): GTPase NRas [K07828]
Ntf3 (18205): neurotrophin-3 isoform b preproprotein [K04356]
Ntrk1 (18211): high affinity nerve growth factor receptor precursor [K03176; EC 2.7.10.1]
Ntrk2 (18212): BDNF/NT-3 growth factors receptor isoform a precursor [K04360; EC 2.7.10.1]
Ntrk3 (18213): NT-3 growth factor receptor isoform a precursor [K05101; EC 2.7.10.1]
Pdpk1 (18607): 3-phosphoinositide-dependent protein kinase 1 isoform A [K06276; EC 2.7.11.1]
Pik3ca (18706): phosphatidylinositol 4,5-bisphosphate 3-kinase catalytic subunit alpha isoform [K00922; EC 2.7.1.153]
Pik3cd (18707): phosphatidylinositol 4,5-bisphosphate 3-kinase catalytic subunit delta isoform isoform a [K00922; EC 2.7.1.153]
Pik3r1 (18708): phosphatidylinositol 3-kinase regulatory subunit alpha isoform 2 [K02649]
Pik3r2 (18709): phosphatidylinositol 3-kinase regulatory subunit beta isoform 1 [K02649]
Pik3r3 (18710): phosphatidylinositol 3-kinase regulatory subunit gamma isoform 1 [K02649]
Prkcd (18753): protein kinase C delta type isoform 2 [K06068; EC 2.7.11.13]
Plcg1 (18803): 1-phosphatidylinositol 4,5-bisphosphate phosphodiesterase gamma-1 [K01116; EC 3.1.4.11]
Mapk11 (19094): mitogen-activated protein kinase 11 [K04441; EC 2.7.11.24]
Psen1 (19164): presenilin-1 precursor [K04505; EC 3.4.23.-]
Psen2 (19165): presenilin-2 isoform 1 [K04522; EC 3.4.23.-]
Ptpn11 (19247): tyrosine-protein phosphatase non-receptor type 11 isoform b [K07293; EC 3.1.3.48]
Ripk2 (192656): receptor-interacting serine/threonine-protein kinase 2 isoform 1 [K08846; EC 2.7.11.1]
Arhgdia (192662): rho GDP-dissociation inhibitor 1 [K12462]
Rac1 (19353): ras-related C3 botulinum toxin substrate 1 isoform 2 [K04392]
Rela (19697): transcription factor p65 isoform 1 [K04735]
Rps6ka1 (20111): ribosomal protein S6 kinase alpha-1 isoform b [K04373; EC 2.7.11.1]
Rps6ka2 (20112): ribosomal protein S6 kinase alpha-2 [K04373; EC 2.7.11.1]
Sh2b1 (20399): SH2B adapter protein 1 isoform 4 [K12459]
Shc1 (20416): SHC-transforming protein 1 isoform a [K06279]
Shc3 (20418): SHC-transforming protein 3 [K17448]
Sort1 (20661): sortilin isoform 2 precursor [K12388]
Sos1 (20662): son of sevenless homolog 1 [K03099]
Sos2 (20663): son of sevenless homolog 2 [K03099]
Rap1b (215449): ras-related protein Rap-1b [K07836]
Shc2 (216148): SHC-transforming protein 2 [K17447]
Traf6 (22034): TNF receptor-associated factor 6 [K03175; EC 2.3.2.27]
Trp53 (22059): cellular tumor antigen p53 isoform a [K04451]
Trp73 (22062): tumor protein p73 isoform a [K10148]
Ywhae (22627): 14-3-3 protein epsilon [K06630]
Plcg2 (234779): 1-phosphatidylinositol 4,5-bisphosphate phosphodiesterase gamma-2 [K05859; EC 3.1.4.11]
Akt3 (23797): RAC-gamma serine/threonine-protein kinase [K04456; EC 2.7.11.1]
Sh2b2 (23921): SH2B adapter protein 2 isoform 1 [K07193]
Map2k5 (23938): dual specificity mitogen-activated protein kinase kinase 5 isoform 1 [K04463; EC 2.7.12.2]
Mapk7 (23939): mitogen-activated protein kinase 7 isoform a [K04464; EC 2.7.11.24]
Map2k1 (26395): dual specificity mitogen-activated protein kinase kinase 1 isoform 1 [K04368; EC 2.7.12.2]
Map2k2 (26396): dual specificity mitogen-activated protein kinase kinase 2 isoform 1 [K04369; EC 2.7.12.2]
Map2k7 (26400): dual specificity mitogen-activated protein kinase kinase 7 isoform 4 [K04431; EC 2.7.12.2]
Map3k1 (26401): mitogen-activated protein kinase kinase kinase 1 [K04416; EC 2.7.11.25]
Map3k3 (26406): mitogen-activated protein kinase kinase kinase 3 [K04421; EC 2.7.11.25]
Map3k5 (26408): mitogen-activated protein kinase kinase kinase 5 [K04426; EC 2.7.11.25]
Mapk1 (26413): mitogen-activated protein kinase 1 [K04371; EC 2.7.11.24]
Mapk10 (26414): mitogen-activated protein kinase 10 isoform 1 [K04440; EC 2.7.11.24]
Mapk13 (26415): mitogen-activated protein kinase 13 [K04441; EC 2.7.11.24]
Mapk14 (26416): mitogen-activated protein kinase 14 isoform 1 [K04441; EC 2.7.11.24]
Mapk3 (26417): mitogen-activated protein kinase 3 [K04371; EC 2.7.11.24]
Mapk8 (26419): mitogen-activated protein kinase 8 isoform 1 [K04440; EC 2.7.11.24]
Mapk9 (26420): mitogen-activated protein kinase 9 isoform beta2 [K04440; EC 2.7.11.24]
Irak4 (266632): interleukin-1 receptor-associated kinase 4 [K04733; EC 2.7.11.1]
Shc4 (271849): SHC-transforming protein 4 [K17449]
Mapk12 (29857): mitogen-activated protein kinase 12 isoform 1 [K04441; EC 2.7.11.24]
Frs2 (327826): fibroblast growth factor receptor substrate 2 isoform 1 [K12461]
Calm5 (494124): calmodulin 5 [K02183]
Foxo3 (56484): forkhead box protein O3 [K09408]
Gsk3b (56637): glycogen synthase kinase-3 beta isoform 1 [K03083; EC 2.7.11.26]
Zfp110 (65020): neurotrophin receptor-interacting factor 1 [K12458]
Rps6ka6 (67071): ribosomal protein S6 kinase alpha-6 isoform 2 [K04373; EC 2.7.11.1]
4930544G11Rik (67653): ras homolog gene family, member A-like [K04513]
Calml3 (70405): calmodulin-like protein 3 [K02183]
Prdm4 (72843): PR domain zinc finger protein 4 isoform 1 [K12463; EC 2.1.1.-]
Rps6ka5 (73086): ribosomal protein S6 kinase alpha-5 isoform 1 [K04445; EC 2.7.11.1]
Irak3 (73914): interleukin-1 receptor-associated kinase 3 isoform 1 [K04732; EC 2.7.11.1]
Pik3cb (74769): phosphatidylinositol 4,5-bisphosphate 3-kinase catalytic subunit beta isoform [K00922; EC 2.7.1.153]
Calml4 (75600): calmodulin-like protein 4 isoform a [K02183]
Kidins220 (77480): kinase D-interacting substrate of 220 kDa isoform 5 [K12460]
Ntf5 (78405): neurotrophin-4 preproprotein [K12457]
Calm4 (80796): calmodulin-4 [K02183]
Maged1 (94275): melanoma-associated antigen D1 [K12464]
